A KEGG organism pathway
Organism: Bacterioplanes sanyensis (Prokaryotes > Bacteria > other Gammaproteobacteria > Bacterioplanes)
The steps and any description are KEGG's general ones. This genome's genes are matched to them by orthology.

[Reaction sequence 1 (genes listed for only part of it)]
1. Triacylglycerol => 1,2-Diacyl-sn-glycerol. Triacylglycerol + H2O <=> 1,2-Diacyl-sn-glycerol + Fatty acid (R02250, EC 3.1.1.3). Catalysed by triacylglycerol lipase: CHH28_06245.
2. 1,2-Diacyl-sn-glycerol => 1-Acylglycerol. 1,2-Diacyl-sn-glycerol + H2O <=> 1-Acylglycerol + Fatty acid (R02687, EC 3.1.1.3). Catalysed by triacylglycerol lipase: CHH28_06245.
3. 1-Acylglycerol => Glycerol. Reaction R01351. No gene is listed for this step.

[Further reactions]
- sn-Glycerol 3-phosphate => 1-Acyl-sn-glycerol 3-phosphate. sn-Glycerol 3-phosphate + Acyl-CoA <=> 1-Acyl-sn-glycerol 3-phosphate + CoA (R00851, EC 2.3.1.15). Catalysed by glycerol-3-phosphate O-acyltransferase: CHH28_11230.
- 1-Acyl-sn-glycerol 3-phosphate => Phosphatidate. Phosphatidate + CoA <=> 1-Acyl-sn-glycerol 3-phosphate + Acyl-CoA (R02241, EC 2.3.1.51). Catalysed by 1-acyl-sn-glycerol-3-phosphate acyltransferase: CHH28_04450.
- Glycerol => sn-Glycerol 3-phosphate. ATP + Glycerol <=> ADP + sn-Glycerol 3-phosphate (R00847, EC 2.7.1.30). Catalysed by glycerol kinase: glpK (CHH28_18590).
- D-Glyceraldehyde <=> D-Glycerate. D-Glyceraldehyde + NAD+ + H2O <=> D-Glycerate + NADH + H+ (R01752, EC 1.2.1.3). Catalysed by aldehyde dehydrogenase (NAD+): CHH28_00815.
- D-Glycerate => 3-Phospho-D-glycerate. ATP + D-Glycerate <=> ADP + 3-Phospho-D-glycerate (R01514, EC 2.7.1.31). Catalysed by D-glycerate 3-kinase: CHH28_12735.
- Acyl-[acyl-carrier protein] => Acyl phosphate. Acyl-[acyl-carrier protein] + Orthophosphate <=> Acyl phosphate + Acyl-carrier protein (R12240, EC 2.3.1.274). Catalysed by phosphate acyltransferase: plsX (CHH28_14895).

This pathway is Glycerolipid metabolism - Bacterioplanes sanyensis.
KEGG pathway bsan00561
Class: Metabolism > Lipid metabolism
